Organism: Zea mays Oh43
Source: MaizeGDB_E2P2_Oh43 E2P2 pathway table (computationally predicted pathway/genome database)

Reactions in order:
1. IMP + H2O + NAD+ <=> XMP + NADH + H+ (EC 1.1.1.205)
   enzyme: IMP dehydrogenase, encoded by Zm00039ab057890, Zm00039ab060080, Zm00039ab060120, Zm00039ab089740, Zm00039ab195390, Zm00039ab218370
2. XMP + H2O + L-glutamine + ATP => 2 H+ + L-glutamate + GMP + diphosphate + AMP (EC 6.3.5.2)
   enzyme: GMP synthase (glutamine-hydrolyzing), encoded by Zm00039ab443900
3. ATP + GMP <=> ADP + GDP (EC 2.7.4.8)
   enzyme: guanylate kinase, encoded by Zm00039ab015690, Zm00039ab419620
4. ATP + GDP => ADP + GTP (EC 2.7.4.6)
   enzyme: nucleoside-diphosphate kinase, encoded by Zm00039ab024040, Zm00039ab167900, Zm00039ab185000, Zm00039ab303800, Zm00039ab328620, Zm00039ab352920, Zm00039ab380130, Zm00039ab418970

Genes (17): Zm00039ab057890, Zm00039ab060080, Zm00039ab060120, Zm00039ab089740, Zm00039ab195390, Zm00039ab218370, Zm00039ab443900, Zm00039ab015690, Zm00039ab419620, Zm00039ab024040, Zm00039ab167900, Zm00039ab185000, Zm00039ab303800, Zm00039ab328620, Zm00039ab352920, Zm00039ab380130, Zm00039ab418970

This is the pathway guanosine ribonucleotides de novo biosynthesis

Identifier: PWY-7221
Pathway class: Purine Riboucleotide De Novo Biosynthesis
Linked pathways: IMP -> Inosine-5'-phosphate Biosynthesis; GDP -> guanosine deoxyribonucleotides de novo biosynthesis I; GTP -> guanosine deoxyribonucleotides de novo biosynthesis II
Evidence in the reference record: experimental

Summary (from the reference record of this pathway):
The first purine nucleotide that is synthesized de novo is IMP. IMP is converted to XMP by the enzyme inosine 5'-monophosphate dehydrogenase, and the latter is converted to the first guanosine nucleotide, GMP, by the action of GMP synthetase, an enzyme that can use either glutamine or ammonia as substrate. GMP is phosphorylated to GDP and subsequently to GTP by the enzymes guanylate kinase and nucleoside diphosphate kinase, respectively. In bacterial systems genetic studies indicate that the majority of de novo purine biosynthetic genes are unlinked but may act as a single unit of regulation controlled by the `purR' repressor protein [PMID 2404765].
